Organism: Elizabethkingia argenteiflava. Proteins placed by automatic annotation (unreviewed entries).

Sub-pathway: 2-amino-4-hydroxy-6-hydroxymethyl-7,8-dihydropteridine diphosphate from 7,8-dihydroneopterin triphosphate
Step 3 of 4: dihydroneopterin aldolase (EC 4.1.2.25). Genes: folB (GNY06_05465, A0A845PRK8)
  7,8-dihydroneopterin = 6-hydroxymethyl-7,8-dihydropterin + glycolaldehyde [RHEA:10540]

Sub-pathway: 5,6,7,8-tetrahydrofolate from 7,8-dihydrofolate
Step 1 of 1: dihydrofolate reductase (EC 1.5.1.3). Genes: GNY06_10610 (A0A845PXZ6)
  (6S)-5,6,7,8-tetrahydrofolate + NADP(+) = 7,8-dihydrofolate + NADPH + H(+) [RHEA:15009]

Not placed at a step:
Other members. Genes: folK (GNY06_11465, A0A845PYR2)

Pathway: tetrahydrofolate biosynthesis (cofactor biosynthesis) in Elizabethkingia argenteiflava.
